Isoleucine, leucine, valine biosynthesis in Palaeococcus pacificus DY20341

Genome GCF_000725425.1 (Euryarchaeota); 2 of 11 orthologous groups present.

- IlvH, Acetolactate synthase small subunit (COG0440; EC 2.2.1.6): PAP_RS02125 (WP_048164457.1, 135 aa)
- AspB, Alanine aminotransferase (COG0436; EC 2.6.1.2): PAP_RS05865 (WP_048165127.1, 391 aa), PAP_RS06135 (WP_048165177.1, 389 aa), PAP_RS08010 (WP_048165520.1, 397 aa)
Not found in this genome: IlvA (COG1171), IlvB (COG0028), IlvC (COG0059), IlvD (COG0129), LeuA (COG0119), LeuC (COG0065), LeuD (COG0066), IlvE (COG0115), TyrB (COG1448)
